# Chlorocyclohexane and chlorobenzene degradation - Roseicyclus marinus
KEGG pathway rmai00361
Organism: Roseicyclus marinus (Prokaryotes > Bacteria > Alphaproteobacteria > Roseicyclus)
Genes are placed on KEGG's reference pathway by orthology. The organism may not use every step.
Class: Metabolism > Xenobiotics biodegradation and metabolism

## Reactions
* Chloroacetic acid => Glycolate. Chloroacetic acid + H2O <=> Glycolate + Hydrochloric acid (R05287, EC 3.8.1.2, 3.8.1.3). Catalysed by 2-haloacid dehalogenase: MACH21_11950, dehII (MACH21_17930); haloacetate dehalogenase: MACH21_02940.
* 4-Chlorocatechol => 3-Chloro-cis,cis-muconate. 4-Chlorocatechol + Oxygen <=> 3-Chloro-cis,cis-muconate (R04258, EC 1.13.11.1). Catalysed by catechol 1,2-dioxygenase: MACH21_04380.
* 3-Chloro-cis,cis-muconate => Protoanemonin. 3-Chloro-cis,cis-muconate <=> Protoanemonin + Hydrochloric acid + CO2 (R05390, EC 5.5.1.1). Catalysed by muconate cycloisomerase: catB (MACH21_04270).
* 4-Chlorocatechol => 5-Chloro-2-hydroxymuconic semialdehyde. 4-Chlorocatechol + Oxygen <=> 5-Chloro-2-hydroxymuconic semialdehyde (R05406, EC 1.13.11.2). Catalysed by catechol 2,3-dioxygenase: MACH21_04750.
* Tetrachlorocatechol => Tetrachloro-cis,cis-muconate. Tetrachlorocatechol + Oxygen <=> Tetrachloro-cis,cis-muconate (R09134, EC 1.13.11.1). Catalysed by catechol 1,2-dioxygenase: MACH21_04380.

## Compounds on the reference map, across all species
CO2; Succinate; Catechol; Phenol; Glycolate; Hydroquinone; 2-Hydroxymuconate semialdehyde; Benzene; 4-Chlorophenol; 2-Maleylacetate; 4-Chlorocatechol; Pentachlorophenol; 2,4-Dichlorophenol; Benzene-1,2,4-triol; 3,5-Dichlorocatechol; Tetrachlorohydroquinone; 2-Chloro-cis,cis-muconate; 3-Chloro-cis,cis-muconate; 2,4-Dichlorophenoxyacetate; 2,4-Dichloro-cis,cis-muconate; cis-1,2-Dihydrobenzene-1,2-diol; cis-4-Carboxymethylenebut-2-en-4-olide; 2-Chloro-2,5-dihydro-5-oxofuran-2-acetate; cis-2-Chloro-4-carboxymethylenebut-2-en-1,4-olide; trans-2-Chloro-4-carboxymethylenebut-2-en-1,4-olide; 3-Chlorocatechol; 6-Chlorobenzene-1,2,4-triol; 2-Chloromaleylacetate; 1,2,4-Trichlorobenzene; gamma-Pentachlorocyclohexene; 1,3,4,6-Tetrachloro-1,4-cyclohexadiene; 2,4,5-Trichloro-2,5-cyclohexadiene-1-ol; 2,5-Dichloro-2,5-cyclohexadiene-1,4-diol; 2,5-Dichlorohydroquinone; Chlorohydroquinone; 2,5-Dichlorophenol; cis,cis-4-Hydroxymuconic semialdehyde; Chloroacetic acid; beta-1,2,3,4,5,6-Hexachlorocyclohexane; delta-3,4,5,6-Tetrachlorocyclohexene; Chlorobenzene; Lindane; 4-Chlorophenoxyacetate; 5-Chloro-2-hydroxymuconic semialdehyde; Protoanemonin; cis-Acetylacrylate; 1,4-Dichlorobenzene; 3,6-Dichloro-cis-1,2-dihydroxycyclohexa-3,5-diene; 3,6-Dichlorocatechol; 2,5-Dichloro-cis,cis-muconate; 2,6-Dichlorophenol; 2,6-Dichlorohydroquinone; 2,4,6-Trichlorophenol; 2,3,6-Trichlorohydroquinone; 2,4,5-Trichlorophenoxyacetic acid; 2,4,5-Trichlorophenol; 5-Chloro-1,2,4-trihydroxybenzene; 2-Hydroxy-1,4-benzoquinone; 5,6-Dichloro-1,3-cyclohexadiene; 3,4,6-Trichlorocatechol; 3,4,6-Trichloro-cis-1,2-dihydroxycyclohexa-3,5-diene; 2,3,5-Trichloro-cis,cis-muconate; 2,5-Dichloro-carboxymethylenebut-2-en-4-olide; 2,5-Dichloro-4-oxohex-2-enedioate; 2-Chloro-3-oxoadipate; 3-Chloro-cis-1,2-dihydroxycyclohexa-3,5-diene; trans-4-Carboxymethylenebut-2-en-4-olide; 2,4-Dichloroaniline; 4-Chloroaniline; beta-2,3,4,5,6-Pentachlorocyclohexanol; beta-2,3,5,6-Tetrachloro-1,4-cyclohexanediol; 3-Chloro-2-hydroxymuconic semialdehyde; 1,2,3,4-Tetrachlorobenzene; cis-Chlorobenzene dihydrodiol; Tetrachlorocatechol; Tetrachloro-cis,cis-muconate; 2,3,5-Trichlorodienelactone; 2,3,5-Trichloromaleylacetate; 2,4-Dichloro-3-oxoadipate; Chloranil; 2,6-Dichloro-p-benzoquinone; 2,5-Dichloro-p-benzoquinone; 5-Chloro-2-hydroxy-p-benzoquinone

## Related pathways
* Citrate cycle (TCA cycle); Benzoate degradation; Glyoxylate and dicarboxylate metabolism
